L-arginine degradation I (arginase pathway)

Organism: Ricinus communis
Source: CastorbeanCyc enzyme list, placed on PMN pathways by enzyme name (computationally predicted pathway/genome database)

Reaction steps:
1. H2O + L-arginine => urea + L-ornithine (EC 3.5.3.1; ARGINASE-RXN)
   enzyme: arginase, encoded by 30174.T000250
2. L-ornithine + 2-oxoglutarate => L-glutamate + L-glutamate 5-semialdehyde (EC 2.6.1.13; ORNITHINE-GLU-AMINOTRANSFERASE-RXN)
   enzyme: ornithine aminotransferase, encoded by 29693.T000012, 36431.T000001, 37482.T000001
3. L-glutamate 5-semialdehyde + H2O + NAD+ => L-glutamate + NADH + 2 H+ (EC 1.2.1.88; RXN-14116)
   enzyme: 1-pyrroline-5-carboxylate dehydrogenase, encoded by 30143.T000033, 30147.T000357

Genes (6): 30174.T000250, 29693.T000012, 36431.T000001, 37482.T000001, 30143.T000033, 30147.T000357

Identifier: ARGASEDEG-PWY
Synonyms: L-arginase degradative pathway; L-glutamate biosynthesis
Pathway class: L-arginine Degradation; L-glutamate Biosynthesis
Evidence in the reference record: computational

Summary (from the reference record of this pathway):
General Background Arginase-mediated L-arginine degradation is widely distributed in the biosphere, and is found in all primary kingdoms [PMID 8759304]. The first step in this process, catalyzed by the enzyme arginase, is the hydrolysis of L-arginine to form L-ornithine and urea. There are many variations of the arginase pathway, since the fate of the products of the arginase reaction may be different in different organisms. Variants of arginase-based L-arginine-degradation pathways include arginine degradation I (arginase pathway), arginine degradation VI (arginase 2 pathway), and arginine degradation VII (arginase 3 pathway). About This Pathway This variant is the "classical" arginase pathway, having the widest distribution. The pathway is found in mammals as well as many bacteria. In this pathway L-arginine is converted into L-glutamate in a series of three steps; following the initial step, catalyzed by arginase, L-ornithine is converted to L-glutamate γ-semialdehyde by ornithine aminotransferase (OAT). L-glutamate γ-semialdehyde undergoes a spontaneous conversion to (S)-1-pyrroline-5-carboxylate, which is then converted in the third step, catalyzed by Δ-1-pyrroline-5-carboxylate dehydrogenase, to L-glutamate. In a subsequent step glutamate dehydrogenase (GDH) removes the amino group from L-glutamate, generating 2-oxoglutarate, which is fed to the TCA cycle (see glutamate degradation I). Such conversion into L-glutamate is a common route for the degradation of amino acids, including L-glutamine, L-histidine, and L-proline (see the pathways glutamine degradation I, histidine degradation I and proline degradation). In mammals, the enzymes catalyzing the reactions of this pathway are present in the mitochondrial matrix. There are two isoforms of mammalian arginases - a mitochondrial form, including the humane arginase type 2, and a cytosolic form, which includes the human arginase type 1. The cytosolic arginases, however, are believed to be involved mostly in the urea cycle (see urea cycle) [PMID 6408859], although this notion has been questioned [PMID 15050972]. Human arginases were found in many tissues, including kidney and prostate, brain, skeletal muscle, placenta, lung, mammary gland, macrophage, uterus, testis, and gut [PMID 9256072, 15050972]. In prokaryotes, this pathway is used for the catabolism of L-arginine as either a carbon or a nitrogen source. Arginases have been detected in and characterized from several species, including bacilii [PMID 2029528, 7540694], agrobacteria [PMID 3758074, 3957872], cyanobacteria [PMID 100070, 10648527], Proteus spp. [PMID 4579440], Thermus aquaticus [PMID 64178], and mycobacteria [PMID 13192096]. However, in most of these cases the fate of L-ornithine is not known [PMID 3534538]. In some cases L-arginine can can be utilized by the organism as both carbon and nitrogen source, while in others it is used only as a nitrogen source. In addition, some organisms possess the enzyme urease, which converts the urea formed by arginase into carbon monoxide and ammonia, a favorite nitrogen source. In some strains, such as Bacillus licheniformis, the pathway is subject to strong catabolite repression during growth on glucose [PMID 5674049]. In some strains, the pathway is also subject to nitrogen catabolite repression. Such regulation is species specific and is not universal [PMID 6124533]. Although this pathway was not originally believed to act in plants, later studies provided evidence for its existence [PMID 18419821, 18621980]. For example, in Pinus sylvestris (Scots pine), this pathway appears to be required to provide the glutamate that is needed for glutamine biosynthesis during the early stages of seed germination [PMID 18621980]. However, further work will be required to determine if this is the only pathway that operates in plants, or whether additional pathways such as arginine degradation VI (arginase 2 pathway) can also contribute to arginine degradation [PMID 18419821, 9576796].
